GMP biosynthesis in Nocardioides lianchengensis

Class: Purine metabolism. Proteins placed by automatic annotation (unreviewed entries).

Sub-pathway: GMP from XMP (L-Gln route)
Step 1 of 1: GMP synthase (glutamine-hydrolyzing) (EC 6.3.5.2). Genes: guaA (SAMN05421872_101234, A0A1G6IN64)
  XMP + L-glutamine + ATP + H2O = GMP + L-glutamate + AMP + diphosphate + 2 H(+) [RHEA:11680]
